Pyridoxal 5'-phosphate salvage in Pararhizobium mangrovi

Class: Cofactor metabolism. Proteins placed by automatic annotation (unreviewed entries).

Sub-pathway: pyridoxal 5'-phosphate from pyridoxine 5'-phosphate
Step 1 of 1: pyridoxal 5'-phosphate synthase (EC 1.4.3.5). Genes: pdxH (FJU11_09095, A0A506U5T0)
  pyridoxine 5'-phosphate + O2 = pyridoxal 5'-phosphate + H2O2 [RHEA:15149]
  pyridoxamine 5'-phosphate + O2 + H2O = pyridoxal 5'-phosphate + H2O2 + NH4(+) [RHEA:15817]
